A KEGG organism pathway
Organism: Argentina anserina (silverweed cinquefoil) (Eukaryotes > Plants > Eudicots > Rose family)
Derived from the reference map by orthology, which does not show that the pathway is active here.
Only part of this genome's gene assignments is listed here.

## Genes
- 126788048: serine acetyltransferase 1, chloroplastic-like [K00640; EC 2.3.1.30]

The pathway described above: Exopolysaccharide biosynthesis - Argentina anserina (silverweed cinquefoil)
KEGG pathway aans00543
Class: Metabolism > Glycan biosynthesis and metabolism
